Galactose metabolism - Saccharothrix syringae
KEGG pathway ssyi00052
Organism: Saccharothrix syringae (Prokaryotes > Bacteria > Actinomycetota > Saccharothrix)
Derived from the reference map by orthology, which does not show that the pathway is active here.
Class: Metabolism > Carbohydrate metabolism

Galactose degradation, Leloir pathway, galactose => alpha-D-glucose-1P (module M00632, complete in this genome)
1. D-Galactose <=> alpha-D-Galactose (R10619, EC 5.1.3.3). Catalysed by aldose 1-epimerase: EKG83_02710.
2. alpha-D-Galactose => alpha-D-Galactose 1-phosphate. ATP + alpha-D-Galactose <=> ADP + alpha-D-Galactose 1-phosphate (R01092, EC 2.7.1.6). Catalysed by galactokinase: galK (EKG83_08520), galK (EKG83_12325).
3. alpha-D-Galactose 1-phosphate + UDP-glucose <=> UDP-alpha-D-galactose + D-Glucose 1-phosphate. UDP-glucose + alpha-D-Galactose 1-phosphate <=> D-Glucose 1-phosphate + UDP-alpha-D-galactose (R00955, EC 2.7.7.12). Catalysed by UDPglucose--hexose-1-phosphate uridylyltransferase: galT (EKG83_03225).
4. UDP-alpha-D-galactose <=> UDP-glucose. UDP-glucose <=> UDP-alpha-D-galactose (R00291, EC 5.1.3.2). Catalysed by UDP-glucose 4-epimerase: EKG83_00645, EKG83_01020, galE (EKG83_08515), EKG83_13945, EKG83_44675.

Further reactions
  UDP-alpha-D-galactose <=> UDP-alpha-D-galactofuranose (R00505, EC 5.4.99.9). Catalysed by UDP-galactopyranose mutase: glf (EKG83_00705).
  D-Tagatose 6-phosphate <=> D-Tagatose 1,6-bisphosphate. D-Tagatose 6-phosphate + ATP <=> D-Tagatose 1,6-bisphosphate + ADP (R03236, EC 2.7.1.11). Catalysed by ATP-dependent phosphofructokinase / diphosphate-dependent phosphofructokinase: EKG83_08115.
  D-Galactose => D-Galactonate. D-Galactose + Oxygen + H2O <=> D-Galactonate + Hydrogen peroxide (R01098, EC 1.1.3.9). Catalysed by galactose oxidase: EKG83_30520.
  D-Galactose <=> D-Tagatose (R13545, EC 5.3.1.4). Catalysed by L-arabinose isomerase: EKG83_12240.
  alpha-D-Glucose <=> alpha-D-Glucose 6-phosphate. ATP + alpha-D-Glucose <=> ADP + alpha-D-Glucose 6-phosphate (R01786, EC 2.7.1.2). Catalysed by glucokinase: EKG83_08085, EKG83_41385, EKG83_45695, EKG83_46040.
  Galactan => D-Galactose. Galactan + H2O <=> D-Galactose + Galactan (R01105, EC 3.2.1.23). Catalysed by beta-galactosidase: EKG83_03215, EKG83_13000, EKG83_18270, EKG83_22350, EKG83_34440.
  alpha-D-Galactosyl-(1->3)-1D-myo-inositol <=> D-Galactose + myo-Inositol. alpha-D-Galactosyl-(1->3)-1D-myo-inositol + H2O <=> myo-Inositol + D-Galactose (R01194, EC 3.2.1.22). Catalysed by alpha-galactosidase: EKG83_16640, EKG83_21835, EKG83_29065, EKG83_32470.
  Raffinose => Sucrose. Raffinose + H2O <=> D-Galactose + Sucrose (R01103, EC 3.2.1.22). Catalysed by alpha-galactosidase: EKG83_16640, EKG83_21835, EKG83_29065, EKG83_32470.
  Sucrose => D-Glucose + D-Fructose. Sucrose + H2O <=> D-Fructose + D-Glucose (R00801, EC 3.2.1.10, 3.2.1.20). Catalysed by oligo-1,6-glucosidase: EKG83_28585, EKG83_31830; alpha-glucosidase: EKG83_06585, EKG83_06610, EKG83_36470.
  Melibiose => D-Galactose + D-Glucose. Melibiose + H2O <=> D-Galactose + D-Glucose (R01101, EC 3.2.1.22). Catalysed by alpha-galactosidase: EKG83_16640, EKG83_21835, EKG83_29065, EKG83_32470.
  Stachyose => D-Galactose + Raffinose. Stachyose + H2O <=> Raffinose + D-Galactose (R03634, EC 3.2.1.22). Catalysed by alpha-galactosidase: EKG83_16640, EKG83_21835, EKG83_29065, EKG83_32470.
  D-Gal alpha 1->6D-Gal alpha 1->6D-Glucose => Melibiose + D-Galactose. D-Gal alpha 1->6D-Gal alpha 1->6D-Glucose + H2O <=> D-Galactose + Melibiose (R05549, EC 3.2.1.22). Catalysed by alpha-galactosidase: EKG83_16640, EKG83_21835, EKG83_29065, EKG83_32470.
  D-Glucose 1-phosphate <=> UDP-glucose. UTP + D-Glucose 1-phosphate <=> Diphosphate + UDP-glucose (R00289, EC 2.7.7.9). Catalysed by UTP--glucose-1-phosphate uridylyltransferase: EKG83_03280.
  3-beta-D-Galactosyl-sn-glycerol <=> Glycerol + D-Galactose. 3-beta-D-Galactosyl-sn-glycerol + H2O <=> D-Galactose + Glycerol (R01104, EC 3.2.1.22). Catalysed by alpha-galactosidase: EKG83_16640, EKG83_21835, EKG83_29065, EKG83_32470.
  Epimelibiose <=> D-Mannose + D-Galactose. Epimelibiose + H2O <=> D-Mannose + D-Galactose (R01329, EC 3.2.1.22). Catalysed by alpha-galactosidase: EKG83_16640, EKG83_21835, EKG83_29065, EKG83_32470.
  Melibiitol <=> D-Sorbitol + D-Galactose. Melibiitol + H2O <=> D-Sorbitol + D-Galactose (R02926, EC 3.2.1.22). Catalysed by alpha-galactosidase: EKG83_16640, EKG83_21835, EKG83_29065, EKG83_32470.

Compounds on the reference map, across all species
UDP-glucose; D-Glucose; UDP-alpha-D-galactose; D-Fructose 6-phosphate; Sucrose; D-Fructose; D-Glucose 1-phosphate; Glycerone phosphate; Glycerol; D-Glyceraldehyde 3-phosphate; D-Galactose; myo-Inositol; D-Mannose; Lactose; alpha-D-Glucose; alpha-D-Galactose 1-phosphate; Raffinose; D-Glyceraldehyde; alpha-D-Glucose 6-phosphate; D-Sorbitol; D-Tagatose; D-Galactonate; alpha-D-Galactose; D-Tagatose 6-phosphate; D-Galactose 6-phosphate; N-Acetyl-D-galactosamine; 2-Dehydro-3-deoxy-D-galactonate; alpha-D-Galactosyl-(1->3)-1D-myo-inositol; 2-Dehydro-3-deoxy-6-phospho-D-galactonate; Stachyose; Galactitol; D-Galactosamine; D-Galactono-1,5-lactone; D-Galactono-1,4-lactone; UDP-alpha-D-galactofuranose; D-Tagatose 1,6-bisphosphate; Lactose 6'-phosphate; Melibiitol; Epimelibiose; 3-beta-D-Galactosyl-sn-glycerol; Melibiose; D-Gal alpha 1->6D-Gal alpha 1->6D-Glucose; Galactan; Galactitol 1-phosphate; N-Acetyl-D-galactosamine 6-phosphate; D-Galactosamine 6-phosphate

Modules complete in this genome
  Galactose degradation, Leloir pathway, galactose => alpha-D-glucose-1P (M00632)
  UDP-Gal biosynthesis, Gal => UDP-Gal (M00554)
  UDP-Galf biosynthesis, UDP-Glc => UDP-Galf (M01004)

Related pathways
  Glycolysis / Gluconeogenesis; Pentose phosphate pathway; Pentose and glucuronate interconversions; Fructose and mannose metabolism; Amino sugar and nucleotide sugar metabolism
